Pentose phosphate pathway in Ricinus communis
Subsystem of Path2Models BMID000000141336, a genome-scale metabolic model of Ricinus communis. It holds 20 reactions and 54 genes.
The model assigns no subsystems; reactions are grouped by the KEGG pathway of their KEGG reaction, so a group may be only a fragment of its pathway. Arrows are two-way because the pipeline did not curate directions.

- D-fructofuranose 1,6-bisphosphate(4-) ⇌ D-glyceraldehyde 3-phosphate + glycerone phosphate in the intracellular. D-fructose-1,6-bisphosphate D-glyceraldehyde-3-phosphate-lyase (glycerone-phosphate-forming) (EC 4.1.2.13), encoded by LOC8286656 or LOC8288389 or LOC8275109 or LOC8276104 or LOC8284370 or LOC8262265.
- H2O + NADP(+) + D-glyceraldehyde 3-phosphate ⇌ 2 H(+) + 3-phospho-D-glycerate + NADPH in the intracellular. D-glyceraldehyde 3-phosphate:NADP+ oxidoreductase (EC 1.2.1.9), encoded by RCOM_0700210 or LOC8274195 or RCOM_1398380.
- sedoheptulose 7-phosphate(2-) + D-glyceraldehyde 3-phosphate ⇌ D-xylulose 5-phosphate(2-) + D-ribose 5-phosphate in the intracellular. Sedoheptulose-7-phosphate:D-glyceraldehyde-3-phosphate glycolaldehyde transferase (EC 2.2.1.1), encoded by LOC8273536 or LOC8270608.
- H(+) + AMP + 5-phosphoribosyl diphosphate ⇌ ATP + D-ribose 5-phosphate in the intracellular. ATP:D-ribose-5-phosphate diphosphotransferase (EC 2.7.6.1), encoded by LOC8266684 or LOC8289057 or LOC8289061.
- H(+) + ADP + D-ribose 5-phosphate ⇌ ATP + beta-D-ribose in the intracellular. ATP:D-ribose 5-phosphotransferase (EC 2.7.1.15), encoded by LOC8287678.
- D-ribulose 5-phosphate(2-) ⇌ D-ribose 5-phosphate in the intracellular. D-ribose-5-phosphate aldose-ketose-isomerase (EC 5.3.1.20, 5.3.1.6), encoded by LOC8283913 or LOC8266554 or LOC8289348.
- alpha-D-ribose 1-phosphate(2-) ⇌ D-ribose 5-phosphate in the intracellular. D-Ribose 1,5-phosphomutase (EC 5.4.2.2, 5.4.2.7), encoded by LOC8279627 or LOC8258327.
- D-xylulose 5-phosphate(2-) ⇌ D-ribulose 5-phosphate(2-) in the intracellular. D-Ribulose-5-phosphate 3-epimerase (EC 5.1.3.1), encoded by LOC8263403 or LOC8271474.
- CO(2) + D-ribulose 5-phosphate(2-) + NADPH ⇌ 6-phosphonatooxy-D-gluconate + NADP(+) in the intracellular. 6-phospho-D-gluconate:NADP+ 2-oxidoreductase (decarboxylating) (EC 1.1.1.-, 1.1.1.44), encoded by LOC8263900 or LOC8282696 or LOC8287713.
- H2O + 6-O-phosphono-D-glucono-1,5-lactone ⇌ H(+) + 6-phosphonatooxy-D-gluconate in the intracellular. 6-Phospho-D-glucono-1,5-lactone lactonohydrolase (EC 3.1.1.31), encoded by LOC8264698 or LOC8258038.
- H(+) + 6-phosphonatooxy-D-gluconate + ADP ⇌ ATP + D-gluconate in the intracellular. ATP:D-Gluconate 6-phosphotransferase (EC 2.7.1.12), encoded by LOC8283062 or LOC8283063.
- H(+) + 6-O-phosphono-D-glucono-1,5-lactone + NADPH ⇌ NADP(+) + beta-D-glucose 6-phosphate(2-) in the intracellular. D-glucose-6-phosphate:NADP+ 1-oxidoreductase (EC 1.1.1.49), encoded by LOC8260995 or LOC8264009 or LOC8286759 or LOC8269868.
- alpha-D-glucose 6-phosphate(2-) ⇌ beta-D-glucose 6-phosphate(2-) in the intracellular. alpha-D-Glucose 6-phosphate ketol-isomerase (EC 5.1.3.15, 5.3.1.9), encoded by LOC8268392 or LOC8288913 or LOC8273388 or LOC8279087 or LOC8279089 or LOC8280295 or RCOM_1617340 or LOC8287725 or RCOM_1803240.
- D-xylulose 5-phosphate(2-) + D-erythrose 4-phosphate(2-) ⇌ D-glyceraldehyde 3-phosphate + beta-D-fructofuranose 6-phosphate(2-) in the intracellular. D-Fructose 6-phosphate:D-glyceraldehyde-3-phosphate glycolaldehyde transferase (EC 2.2.1.1), encoded by LOC8273536 or LOC8270608.
- D-erythrose 4-phosphate(2-) + beta-D-fructofuranose 6-phosphate(2-) ⇌ sedoheptulose 7-phosphate(2-) + D-glyceraldehyde 3-phosphate in the intracellular. sedoheptulose-7-phosphate:D-glyceraldehyde-3-phosphate glyceronetransferase (EC 2.2.1.2), encoded by LOC8279862 or LOC8285701.
- H(+) + D-fructofuranose 1,6-bisphosphate(4-) + ADP ⇌ ATP + beta-D-fructofuranose 6-phosphate(2-) in the intracellular. ATP:D-fructose-6-phosphate 1-phosphotransferase (EC 2.7.1.11), encoded by LOC8267060 or LOC8275648 or LOC8264763 or LOC8265118 or LOC8273761 or LOC8289657 or LOC8273463 or LOC8279069 or LOC8262317 or RCOM_0887060.
- H2O + D-fructofuranose 1,6-bisphosphate(4-) ⇌ beta-D-fructofuranose 6-phosphate(2-) + phosphate in the intracellular. D-Fructose-1,6-bisphosphate 1-phosphohydrolase (EC 3.1.3.11), encoded by LOC8273463 or LOC8279069 or LOC8262317 or RCOM_0887060 or LOC8267060 or LOC8275648 or LOC8264763 or LOC8265118 or LOC8273761 or LOC8289657.
- beta-D-fructofuranose 6-phosphate(2-) ⇌ alpha-D-glucose 6-phosphate(2-) in the intracellular. alpha-D-Glucose 6-phosphate ketol-isomerase (EC 5.3.1.9), encoded by LOC8268392 or LOC8288913.
- H(+) + AMP + D-fructofuranose 1,6-bisphosphate(4-) ⇌ ADP + beta-D-fructofuranose 6-phosphate(2-) in the intracellular. ADP:D-fructose-6-phosphate 1-phosphotransferase (EC 2.7.1.146), encoded by LOC8267060 or LOC8273463 or LOC8279069 or LOC8262317 or LOC8275648 or LOC8264763 or RCOM_0887060 or LOC8265118 or LOC8273761 or LOC8289657.
- H(+) + 2-deoxy-D-ribofuranose 5-phosphate(2-) + ADP ⇌ ATP + Deoxyribose in the intracellular. R02750 (EC 2.7.1.15), encoded by LOC8287678.

Genes: LOC8286656, LOC8288389, LOC8275109, LOC8276104, LOC8284370, LOC8262265, LOC8267060, LOC8275648, LOC8264763, LOC8265118, LOC8273761, LOC8289657, LOC8273463, LOC8279069, LOC8262317, RCOM_0887060, LOC8268392, LOC8288913, LOC8273388, LOC8279087, LOC8279089, LOC8280295, RCOM_1617340, LOC8287725, RCOM_1803240, RCOM_0700210, LOC8274195, RCOM_1398380, LOC8287678, LOC8266684, LOC8289057, LOC8289061, LOC8273536, LOC8270608, LOC8283913, LOC8266554, LOC8289348, LOC8263403, LOC8271474, LOC8263900, LOC8282696, LOC8287713, LOC8264698, LOC8258038, LOC8260995, LOC8264009, LOC8286759, LOC8269868, LOC8283062, LOC8283063, LOC8279862, LOC8285701, LOC8279627, LOC8258327